Glycogen biosynthesis in Mucilaginibacter terrigena

Class: Glycan biosynthesis. Proteins placed by automatic annotation (unreviewed entries).

Member: starch synthase (EC 2.4.1.21). Genes: glgA (EWM62_14550, A0A4Q5LJP2)
  [(1->4)-alpha-D-glucosyl](n) + ADP-alpha-D-glucose = [(1->4)-alpha-D-glucosyl](n+1) + ADP + H(+) [RHEA:18189]
Other members. Genes: glgB (EWM62_04900, A0A4Q5LPF3)
